Bile acid biosynthesis in Microcaecilia unicolor

Class: Lipid metabolism. Proteins placed by automatic annotation (unreviewed entries).

Other members. Genes: LOC115460373 (A0A6P7WXY4)
